A KEGG organism pathway
Organism: Quillaja saponaria (soapbark tree) (Eukaryotes > Plants > Eudicots > Quillaja family)
Projected from a reference pathway through KEGG orthologs, so not all of it need apply to this organism.

[Interactions and regulation (reference wiring, genes placed by orthology)]
  O6P43_013245 [PEX1] is linked to O6P43_010733 [PEX6] (relation type not given).
  O6P43_012772 [PEX7] is linked to O6P43_013424 [PEX5] (relation type not given).
  O6P43_013424 [PEX5] is linked to O6P43_030873 [PEX14]/O6P43_022718 [PEX14] (relation type not given).
  O6P43_000047 [PEX13]/O6P43_028081 [PEX13] is linked to O6P43_030873 [PEX14]/O6P43_022718 [PEX14] (relation type not given).

[Genes]
  O6P43_017534: Peroxisomal membrane protein PEX16 [K13335]
  O6P43_027153: Peroxisomal membrane protein PEX16 [K13335]
  O6P43_008509: peroxisome biogenesis protein 3-2 [K13336]
  O6P43_005155: peroxisome biogenesis protein 3-2 [K13336]
  O6P43_034091: Peroxisome biogenesis protein 19-2 [K13337]
  O6P43_024341: Peroxisome biogenesis protein 19-2 [K13337]
  O6P43_013245: Peroxisome biogenesis protein 1 [K13338; EC 3.6.4.-]
  O6P43_010733: Peroxisome biogenesis protein 6 [K13339; EC 3.6.4.-]
  O6P43_012772: peroxisome biogenesis protein 7 [K13341]
  O6P43_013424: peroxisome biogenesis protein 5 [K13342]
  O6P43_030873: peroxisomal membrane protein PEX14 [K13343]
  O6P43_022718: peroxisomal membrane protein PEX14 [K13343]
  O6P43_000047: peroxisomal membrane protein 13 [K13344]
  O6P43_028081: peroxisomal membrane protein 13-like [K13344]
  O6P43_011251: Peroxisome biogenesis protein 12 [K13345]
  O6P43_019138: Peroxisome biogenesis factor 10 [K13346; EC 2.3.2.27]
  O6P43_015847: Peroxisome biogenesis factor 10 [K13346; EC 2.3.2.27]
  O6P43_018180: peroxisome biogenesis protein 2 [K06664; EC 2.3.2.27, 2.3.2.36]
  O6P43_027743: peroxisome biogenesis protein 2-like [K06664; EC 2.3.2.27, 2.3.2.36]
  O6P43_009994: Peroxisomal membrane MPV17/PMP22-like protein [K13347]
  O6P43_011939: peroxisomal membrane protein PMP22-like [K13347]
  O6P43_003180: Peroxisomal membrane protein PMP22 [K13347]
  O6P43_031262: peroxisomal membrane protein PMP22-like [K13347]
  O6P43_006469: Peroxisomal membrane protein PMP22 [K13347]
  O6P43_000688: Peroxisomal membrane (Mpv17/PMP22) family protein [K13348]
  O6P43_000936: Peroxisomal membrane (Mpv17/PMP22) family protein [K13348]
  O6P43_011801: PXMP2/4 family protein 4 [K13348]
  O6P43_019301: Mpv17/PMP22 [K13348]
  O6P43_028839: Peroxisomal membrane protein MPV17 [K13348]
  O6P43_029059: Peroxisomal membrane (Mpv17/PMP22) family protein [K13348]
  O6P43_004026: Peroxisomal membrane protein pmp22 [K13348]
  O6P43_004123: PXMP2/4 family protein 4 [K13348]
  O6P43_031112: PXMP2/4 family protein 4 [K13348]
  O6P43_015535: Peroxisomal membrane protein MPV17 [K13348]
  O6P43_003863: Peroxisomal nicotinamide adenine dinucleotide carrier like [K13354]
  O6P43_020242: peroxisomal nicotinamide adenine dinucleotide carrier-like [K13354]
  O6P43_009312: Thiamine pyrophosphate dependent pyruvate decarboxylase family protein [K12261; EC 4.1.2.63]
  O6P43_005651: Thiamine pyrophosphate dependent pyruvate decarboxylase family protein [K12261; EC 4.1.2.63]
  O6P43_032597: phytanoyl-CoA dioxygenase [K00477; EC 1.14.11.18]
  O6P43_034071: Acyl-coenzyme A oxidase [K00232; EC 1.3.3.6]
  O6P43_016591: Acyl-coenzyme A oxidase 4, peroxisomal [K00232; EC 1.3.3.6]
  O6P43_024370: Acyl-coenzyme A oxidase [K00232; EC 1.3.3.6]
  O6P43_026240: acyl-coenzyme A oxidase 4, peroxisomal [K00232; EC 1.3.3.6]
  O6P43_000791: Acyl-coenzyme A oxidase [K00232; EC 1.3.3.6]
  O6P43_028870: Acyl-coenzyme A oxidase [K00232; EC 1.3.3.6]
  O6P43_023224: Acyl-coenzyme A oxidase [K00232; EC 1.3.3.6]
  O6P43_016822: 3-ketoacyl-CoA thiolase 2, peroxisomal-like protein [K07513; EC 2.3.1.16]
  O6P43_026568: 3-ketoacyl-CoA thiolase 2, peroxisomal-like protein [K07513; EC 2.3.1.16]
  O6P43_022139: 3-ketoacyl-CoA thiolase 2, peroxisomal [K07513; EC 2.3.1.16]
  O6P43_001229: Peroxisomal 2,4-dienoyl-CoA reductase [K13237; EC 1.3.1.124]
  O6P43_029379: Peroxisomal 2,4-dienoyl-CoA reductase [K13237; EC 1.3.1.124]
  O6P43_030460: ABC transporter D family member 1-like [K25819; EC 7.6.2.4]
  O6P43_023210: ABC transporter D family member 1 [K25819; EC 7.6.2.4]
  O6P43_034340: Long chain acyl-CoA synthetase [K01897; EC 6.2.1.3]
  O6P43_007281: Long chain acyl-CoA synthetase [K01897; EC 6.2.1.3]
  O6P43_023592: Long chain acyl-CoA synthetase [K01897; EC 6.2.1.3]
  O6P43_024037: Long chain acyl-CoA synthetase [K01897; EC 6.2.1.3]
  O6P43_010886: Long chain acyl-CoA synthetase [K01897; EC 6.2.1.3]
  O6P43_019754: Long chain acyl-CoA synthetase [K01897; EC 6.2.1.3]
  O6P43_003388: Long-Chain Acyl-CoA Synthetase [K01897; EC 6.2.1.3]
  O6P43_020703: Long chain acyl-CoA synthetase [K01897; EC 6.2.1.3]
  O6P43_030976: Long chain acyl-CoA synthetase [K01897; EC 6.2.1.3]
  O6P43_014451: Long chain acyl-CoA synthetase [K01897; EC 6.2.1.3]
  O6P43_021587: Long-Chain Acyl-CoA Synthetase [K01897; EC 6.2.1.3]
  O6P43_015189: Long chain acyl-CoA synthetase [K01897; EC 6.2.1.3]
  O6P43_023064: Nudix hydrolase 19 chloroplastic [K03426; EC 3.6.1.22]
  O6P43_031281: Malonyl-CoA decarboxylase mitochondrial [K01578; EC 4.1.1.9]
  O6P43_009440: Fatty acyl-CoA reductase [K13356; EC 1.2.1.84]
  O6P43_000450: Fatty acyl-CoA reductase [K13356; EC 1.2.1.84]
  O6P43_028508: Fatty acyl-CoA reductase [K13356; EC 1.2.1.84]
  O6P43_028509: Fatty acyl-CoA reductase [K13356; EC 1.2.1.84]
  O6P43_005791: Fatty acyl-CoA reductase [K13356; EC 1.2.1.84]
  O6P43_007529: Mevalonate kinase [K00869; EC 2.7.1.36]
  O6P43_011125: Mevalonate kinase [K00869; EC 2.7.1.36]
  O6P43_021002: alanine:glyoxylate aminotransferase [K00830; EC 2.6.1.44, 2.6.1.45, 2.6.1.51]
  O6P43_014731: alanine:glyoxylate aminotransferase [K00830; EC 2.6.1.44, 2.6.1.45, 2.6.1.51]
  O6P43_008937: Isocitrate dehydrogenase [NADP] [K00031; EC 1.1.1.42]
  O6P43_029434: Isocitrate dehydrogenase [NADP] [K00031; EC 1.1.1.42]
  O6P43_020542: Isocitrate dehydrogenase [NADP] [K00031; EC 1.1.1.42]
  O6P43_004647: Isocitrate dehydrogenase [NADP] [K00031; EC 1.1.1.42]
  O6P43_014244: Isocitrate dehydrogenase [NADP] [K00031; EC 1.1.1.42]
  O6P43_019339: putative Sarcosine oxidase [K00306; EC 1.5.3.1, 1.5.3.7]
  O6P43_015575: putative Sarcosine oxidase [K00306; EC 1.5.3.1, 1.5.3.7]
  O6P43_010040: Hydroxymethylglutaryl-CoA lyase, mitochondrial [K01640; EC 4.1.3.4]
  O6P43_020947: hydroxymethylglutaryl-CoA lyase, mitochondrial [K01640; EC 4.1.3.4]
  O6P43_014689: hydroxymethylglutaryl-CoA lyase, mitochondrial-like [K01640; EC 4.1.3.4]
  O6P43_006346: Hydroxymethylglutaryl-CoA lyase, mitochondrial [K01640; EC 4.1.3.4]
  O6P43_027515: Peroxisomal (S)-2-hydroxy-acid oxidase [K11517; EC 1.1.3.15]
  O6P43_027517: Peroxisomal (S)-2-hydroxy-acid oxidase [K11517; EC 1.1.3.15]
  O6P43_001157: Peroxisomal (S)-2-hydroxy-acid oxidase [K11517; EC 1.1.3.15]
  O6P43_029293: Peroxisomal (S)-2-hydroxy-acid oxidase [K11517; EC 1.1.3.15]
  O6P43_012987: Peroxisomal (S)-2-hydroxy-acid oxidase [K11517; EC 1.1.3.15]
  O6P43_016364: Catalase [K03781; EC 1.11.1.6]
  O6P43_007579: Superoxide dismutase [Cu-Zn] [K04565; EC 1.15.1.1]
  O6P43_000386: Superoxide dismutase [Cu-Zn] [K04565; EC 1.15.1.1]
  O6P43_009858: Superoxide dismutase [Cu-Zn] [K04565; EC 1.15.1.1]
  O6P43_011159: Superoxide dismutase [Cu-Zn] [K04565; EC 1.15.1.1]
  O6P43_028438: Superoxide dismutase [Cu-Zn] [K04565; EC 1.15.1.1]
  O6P43_020112: Superoxide dismutase [K04564; EC 1.15.1.1]
  O6P43_020858: Superoxide dismutase [K04564; EC 1.15.1.1]
  O6P43_004863: Superoxide dismutase [K04564; EC 1.15.1.1]
  O6P43_014830: Superoxide dismutase [K04564; EC 1.15.1.1]
  O6P43_000137: putative Xanthine dehydrogenase [K00106; EC 1.17.1.4, 1.17.3.2]
  O6P43_000138: putative Xanthine dehydrogenase [K00106; EC 1.17.1.4, 1.17.3.2]
  O6P43_008885: Tropinone reductase-like [K11147; EC 1.1.-.-]
  O6P43_011977: Tropinone reductase-like [K11147; EC 1.1.-.-]
  O6P43_031302: Tropinone reductase-like [K11147; EC 1.1.-.-]

Name of this pathway: Peroxisome - Quillaja saponaria (soapbark tree)
KEGG pathway qsa04146
Class: Cellular Processes > Transport and catabolism
